Pathway: Phagosome - Dictyostelium discoideum (cellular slime mold)
KEGG pathway ddi04145
Organism: Dictyostelium discoideum (cellular slime mold) (Eukaryotes > Protists > Amoebozoa > Dictyostelia)
Projected from a reference pathway through KEGG orthologs, so not all of it need apply to this organism.
Class: Cellular Processes > Transport and catabolism

Phagocytosis is the process of taking in relatively large particles by a cell, and is a central mechanism in the tissue remodeling, inflammation, and defense against infectious agents. A phagosome is formed when the specific receptors on the phagocyte surface recognize ligands on the particle surface. After formation, nascent phagosomes progressively acquire digestive characteristics. This maturation of phagosomes involves regulated interaction with the other membrane organelles, including recycling endosomes, late endosomes and lysosomes. The fusion of phagosomes and lysosomes releases toxic products that kill most bacteria and degrade them into fragments. However, some bacteria have strategies to escape the bactericidal mechanisms associated with phagocytosis and survive within host phagocytes.

## Interactions and regulation
rab5A binds pikE.
The complex of dlcB group (dlcB, dhcA, dicA, dlcA, dlcC, dync1li1) + rab7A group (rab7A, rab32D, rab7B, rabO) binds the complex of tubA/DDB_G0281889 [TUBA] + tubB.
tubA/DDB_G0281889 [TUBA] binds tubB.

## Genes
act22 (DDB_G0275023): hypothetical protein [K05692]
act16 (DDB_G0272248): hypothetical protein [K05692]
act15 (DDB_G0272520): hypothetical protein [K05692]
act12 (DDB_G0274129): hypothetical protein [K05692]
act2 (DDB_G0274133): hypothetical protein [K05692]
act6 (DDB_G0274135): hypothetical protein [K05692]
act14 (DDB_G0274137): hypothetical protein [K05692]
act20 (DDB_G0274285): hypothetical protein [K05692]
act21 (DDB_G0274561): hypothetical protein [K05692]
act13 (DDB_G0274599): hypothetical protein [K05692]
act9 (DDB_G0274601): hypothetical protein [K05692]
act19 (DDB_G0274727): hypothetical protein [K05692]
act7 (DDB_G0280545): hypothetical protein [K05692]
act11 (DDB_G0288879): hypothetical protein [K05692]
act4 (DDB_G0289005): hypothetical protein [K05692]
act1 (DDB_G0289553): hypothetical protein [K05692]
act5 (DDB_G0289663): hypothetical protein [K05692]
act10 (DDB_G0289811): hypothetical protein [K05692]
act3 (DDB_G0289487): hypothetical protein [K05692]
act23 (DDB_G0268744): hypothetical protein [K05692]
act18 (DDB_G0289489): hypothetical protein [K05692]
act24 (DDB_G0289505): hypothetical protein [K05692]
act17 (DDB_G0274131): hypothetical protein [K05692]
act8 (DDB_G0269234): hypothetical protein [K05692]
DDB_G0281429: hypothetical protein [K08492]
DDB_G0269942: hypothetical protein [K08517]
rab5A (DDB_G0271984): Rab GTPase [K07889]
pikE (DDB_G0289601): phosphatidylinositol 3-kinase [K00914; EC 2.7.1.137]
vatA (DDB_G0287127): vacuolar H+-ATPase [K02145; EC 7.1.2.2]
vatB (DDB_G0277401): vacuolar H+ ATPase [K02147]
vatC (DDB_G0284473): H(+)-transporting ATPase [K02148]
DDB_G0274331: vacuolar ATP synthase subunit
vatE (DDB_G0275701): vacuolar H+-ATPase E subunit [K02150]
vatF (DDB_G0271882): vacuolar H+ ATPase F subunit [K02151]
DDB_G0277971: vacuolar ATP synthase subunit G [K02152]
vatM (DDB_G0291858): vacuolar ATPase transmembrane subunit [K02154]
vatD-1 (DDB_G0273071): vacuolar ATPase subunit DVA41 [K02146]
vatD-2 (DDB_G0273657): vacuolar ATPase subunit DVA41 [K02146]
vatH (DDB_G0274553): vacuolar ATP synthase subunit H [K02144]
vatP (DDB_G0274381): vacuolar ATPase proteolipid subunit [K02155]
DDB_G0274141: hypothetical protein [K03661]
rab7A (DDB_G0269236): Rab GTPase [K07897; EC 3.6.5.2]
rabO (DDB_G0290407): Rab GTPase [K07897; EC 3.6.5.2]
rab7B (DDB_G0287553): Rab GTPase [K07897; EC 3.6.5.2]
rab32D (DDB_G0285051): Rab GTPase [K07897; EC 3.6.5.2]
dhcA (DDB_G0276355): cytoplasmic dynein heavy chain [K10413]
dicA (DDB_G0280849): cytoplasmic dynein intermediate chain [K10415]
dync1li1 (DDB_G0292904): dynein light intermediate chain [K10416]
tubA (DDB_G0287689): alpha tubulin [K07374]
DDB_G0281889: hypothetical protein [K07374]
tubB (DDB_G0269196): beta tubulin [K07375]
pip5k3 (DDB_G0279149): 1-phosphatidylinositol-3-phosphate 5-kinase [K00921; EC 2.7.1.150]
cprC (DDB_G0283867): cysteine proteinase 3 [K01365; EC 3.4.22.15]
DDB_G0272298: hypothetical protein [K01365; EC 3.4.22.15]
cprB (DDB_G0279799): cysteine protease [K01365; EC 3.4.22.15]
cprE (DDB_G0272815): cysteine proteinase 5 precursor [K01365; EC 3.4.22.15]
cprD (DDB_G0278721): cysteine protease 4 [K01365; EC 3.4.22.15]
cprF (DDB_G0279185): cysteine proteinase [K01365; EC 3.4.22.15]
cprG (DDB_G0279187): cysteine proteinase [K01365; EC 3.4.22.15]
sec61a (DDB_G0278885): SecY family protein [K10956]
sec61b (DDB_G0278117): protein transport protein SEC61 beta subunit [K09481]
sec61g (DDB_G0287777): protein transport protein SEC61 gamma subunit [K07342]
crtA (DDB_G0283539): hypothetical protein [K08057]
cnxA (DDB_G0271144): hypothetical protein [K08054]
cybA (DDB_G0267460): flavocytochrome b small subunit [K08009]
noxA (DDB_G0289653): flavocytochrome b large subunit [K21421; EC 1.-.-.-]
racD (DDB_G0291976): Rho GTPase [K04392]
racF1 (DDB_G0269176): Rho GTPase [K04392]
racN (DDB_G0278009): Rho GTPase [K04392]
rac1B (DDB_G0268622): Rho GTPase [K04392]
rac1A (DDB_G0277869): Rho GTPase [K04392]
racB (DDB_G0279605): Rho GTPase [K04392]
rac1C (DDB_G0282365): Rho GTPase [K04392]
racG (DDB_G0269178): Rho GTPase [K04392]
racF2 (DDB_G0276967): Rho GTPase [K04392]
racE (DDB_G0280975): Rho GTPase [K04392]
racP (DDB_G0285453): Rho GTPase [K04392]
racL (DDB_G0292816): Rho GTPase [K04392]
racH (DDB_G0269240): Rho GTPase [K04392]

## Compounds on the reference map, across all species
1-Phosphatidyl-1D-myo-inositol 3-phosphate

## References
Stuart LM and Ezekowitz RA. Phagocytosis: elegant complexity. Immunity 22:539-50 (2005) doi:10.1016/j.immuni.2005.05.002
Tjelle TE et al. Phagosome dynamics and function.
Dupuy AG and Caron E. Integrin-dependent phagocytosis: spreading from microadhesion to new concepts. J Cell Sci 121:1773-83 (2008) doi:10.1242/jcs.018036
Brumell JH and Grinstein S. Salmonella redirects phagosomal maturation. Curr Opin Microbiol 7:78-84 (2004) doi:10.1016/j.mib.2003.12.005
Huynh KK et al. LAMP proteins are required for fusion of lysosomes with phagosomes. EMBO J 26:313-24 (2007) doi:10.1038/sj.emboj.7601511
Luzio JP et al. Lysosomes: fusion and function. Nat Rev Mol Cell Biol 8:622-32 (2007) doi:10.1038/nrm2217
Sumimoto H. Structure, regulation and evolution of Nox-family NADPH oxidases that produce reactive oxygen species. FEBS J 275:3249-77 (2008) doi:10.1111/j.1742-4658.2008.06488.x
